Glycerol degradation via glycerol kinase pathway in Sphaerochaeta globosa str. Buddy

Class: Polyol metabolism. Proteins placed by automatic annotation (unreviewed entries).

Sub-pathway: sn-glycerol 3-phosphate from glycerol
Step 1 of 1: glycerol kinase (EC 2.7.1.30). Genes: glpK (SpiBuddy_2294, F0RSJ9)
  glycerol + ATP = sn-glycerol 3-phosphate + ADP + H(+) [RHEA:21644]
